Reactions with no subsystem in Pylaiella littoralis (part 7 of 11)
Subsystem of phaeogem Pylaiella littoralis, a genome-scale metabolic model of Pylaiella littoralis. It holds 1119 reactions and 3529 genes.

579. N-acetylphosphatidylethanolamine phosphatidohydrolase
   an N-acylphosphatidylethanolamine + H2O => an N-acylethanolamine + a phosphatidate + H+  (cytosol)
   Genes: P_littoralis_Contig129_19_2

580. UDP-glucose:sterol 3-O-beta-D-glucosyltransferase
   UDP-α-D-glucose + brassicasterol => UDP + brassicasterol 3-O-β-D-glucoside + H+  (cytosol)
   Genes: P_littoralis_Contig266_78_2

581. UDP-glucose:sterol 3-O-beta-D-glucosyltransferase
   UDP-α-D-glucose + stigmasterol => UDP + stigmasterol 3-O-β-D-glucoside + H+  (cytosol)
   Genes: P_littoralis_Contig266_78_2

582. UDP-glucose:sterol 3-O-beta-D-glucosyltransferase
   UDP-α-D-glucose + cholesterol => UDP + cholesteryl-β-D-glucoside + H+  (cytosol)
   Genes: P_littoralis_Contig266_78_2

583. UDP-glucose:sterol 3-O-beta-D-glucosyltransferase
   UDP-α-D-glucose + sitosterol => UDP + β-sitosterol 3-O-β-D-glucoside + H+  (cytosol)
   Genes: P_littoralis_Contig266_78_2

584. RXN-12201
   a maltodextrin + ATP + H2O <=> a 6-phosphogluco-maltodextrin + AMP + phosphate  (cytosol)
   Genes: (P_littoralis_Contig245_32_2) or (P_littoralis_Contig1_276_2) or (P_littoralis_Contig245_32_3 and P_littoralis_Contig245_32_2) or (P_littoralis_Contig853_10_1)

585. R-enzyme
   pullulan + H2O => maltotriose  (cytosol)
   Genes: P_littoralis_Contig54_177_1

586. RXN-12304
   ATP + (2E,6E)-farnesol => ADP + (2E,6E)-farnesyl phosphate + H+  (cytosol)
   Genes: P_littoralis_Contig270_69_2

587. cellulose 1,4-beta-cellobiosidase (non-reducing end)
   cellotetraose + H2O => 2 β-D-cellobiose  (cytosol)
   Genes: P_littoralis_Contig483_54_1

588. RXN-12307
   ATP + geraniol => ADP + geranyl monophosphate + H+  (cytosol)
   Genes: P_littoralis_Contig270_69_2

589. RXN-12325
   geranylgeraniol + ATP => ADP + all-trans-geranyl-geranyl monophosphate + H+  (cytosol)
   Genes: P_littoralis_Contig270_69_2

590. (3S)-2,3-epoxy-2,3-dihydrosqualene mutase [cyclizing, (17Z)-protosta-17(20),24-dien-3beta-ol-forming]
   (3S)-2,3-epoxy-2,3-dihydrosqualene => (17Z)-protosta-17(20),24-dien-3β-ol  (cytosol)
   Genes: P_littoralis_Contig221_72_1

591. ferredoxin-NAD+ reductase
   a reduced 2[4Fe-4s] ferredoxin + NAD+ + H+ <=> an oxidized 2[4Fe-4s] ferredoxin + NADH  (cytosol)
   Genes: (P_littoralis_Contig8_174_3) or (P_littoralis_Contig9_248_1)

592. S-adenosyl-L-methionine:tRNA (guanine26-N2)-dimethyltransferase
   2 S-adenosyl-L-methionine + a guanine26 in tRNA => an N2dimethylguanine26 in tRNA + 2 S-adenosyl-L-homocysteine + 2 H+  (cytosol)
   Genes: (P_littoralis_Contig116_121_2) or (P_littoralis_Contig71_107_1) or (P_littoralis_Contig323_41_4) or (P_littoralis_Contig116_118_4) or (P_littoralis_Contig71_107_1 and P_littoralis_Contig116_121_2)

593. S-adenosyl-L-methionine:tRNA (guanine26-N2/guanine27-N2)-dimethyltransferase
   S-adenosyl-L-methionine + a guanine26/guanine27 in tRNA => an N2-methylguanine26/guanine27 in tRNA + S-adenosyl-L-homocysteine + H+  (cytosol)
   Genes: (P_littoralis_Contig116_121_2) or (P_littoralis_Contig71_107_1) or (P_littoralis_Contig323_41_4) or (P_littoralis_Contig116_118_4)

594. S-adenosyl-L-methionine:tRNA (guanine26-N2/guanine27-N2)-dimethyltransferase
   an N2-methylguanine26/guanine27 in tRNA + S-adenosyl-L-methionine => an N2 dimethylguanine26/guanine27 in tRNA + S-adenosyl-L-homocysteine + H+  (cytosol)
   Genes: (P_littoralis_Contig71_107_1) or (P_littoralis_Contig116_121_2) or (P_littoralis_Contig323_41_4) or (P_littoralis_Contig116_118_4)

595. S-adenosyl-L-methionine:tRNA (guanine26-N2/guanine27-N2)-dimethyltransferase
   S-adenosyl-L-methionine + an N2 dimethylguanine26/guanine27 in tRNA => an N2-dimethylguanine26/N2-methylguanine27 + S-adenosyl-L-homocysteine + H+  (cytosol)
   Genes: (P_littoralis_Contig71_107_1) or (P_littoralis_Contig116_121_2) or (P_littoralis_Contig323_41_4) or (P_littoralis_Contig116_118_4)

596. S-adenosyl-L-methionine:tRNA (guanine26-N2/guanine27-N2)-dimethyltransferase
   S-adenosyl-L-methionine + an N2-dimethylguanine26/N2-methylguanine27 => an N2-dimethylguanine26/N2-dimethylguanine27 + S-adenosyl-L-homocysteine + H+  (cytosol)
   Genes: (P_littoralis_Contig71_107_1) or (P_littoralis_Contig116_121_2) or (P_littoralis_Contig323_41_4) or (P_littoralis_Contig116_118_4)

597. S-adenosyl-L-methionine:tRNA (guanine26-N2/guanine27-N2)-dimethyltransferase
   4 S-adenosyl-L-methionine + a guanine26/guanine27 in tRNA => an N2-dimethylguanine26/N2-dimethylguanine27 + 4 S-adenosyl-L-homocysteine + 4 H+  (cytosol)
   Genes: (P_littoralis_Contig71_107_1) or (P_littoralis_Contig116_121_2) or (P_littoralis_Contig323_41_4) or (P_littoralis_Contig116_118_4)

598. MJ0883 (gene name)
   S-adenosyl-L-methionine + a guanine37 in tRNA => an N1-methylguanine37 in tRNA + S-adenosyl-L-homocysteine + H+  (cytosol)
   Genes: P_littoralis_Contig1068_3_11

599. S-adenosyl-L-methionine:tRNA (guanine9-N1)-methyltransferase
   S-adenosyl-L-methionine + a guanine9 in tRNA => an N1-methylguanine9 in tRNA + S-adenosyl-L-homocysteine + H+  (cytosol)
   Genes: (P_littoralis_Contig15_216_2) or (P_littoralis_Contig146_113_1)

600. AqTrmI
   2 S-adenosyl-L-methionine + an adenine57/adenine58 in tRNA => 2 S-adenosyl-L-homocysteine + N1-methyladenine57/N1-methyladenine58 in tRNA + 2 H+  (cytosol)
   Genes: (P_littoralis_Contig235_80_2) or (P_littoralis_Contig140_44_1) or (P_littoralis_Contig165_24_2) or (P_littoralis_Contig1_400_1)

601. S-adenosyl-L-methionine:tRNA (adenine22-N1)-methyltransferase
   S-adenosyl-L-methionine + an adenine22 in tRNA => N1-methyladenine22 in tRNA + S-adenosyl-L-homocysteine + H+  (cytosol)
   Genes: P_littoralis_Contig588_56_1

602. GDP-D-glucose phosphorylase
   GDP-α-D-glucose + phosphate <=> α-D-glucopyranose 1-phosphate + GDP + H+  (cytosol)
   Genes: P_littoralis_Contig363_9_4

603. L-Tyrosine:oxygen oxidoreductase (deaminating)
   L-tyrosine + H2O + dioxygen => 3-(4-hydroxyphenyl)pyruvate + ammonium + hydrogen peroxide  (cytosol)
   Genes: P_littoralis_Contig1204_7_1

604. CrtL-e
   a carotenoid ψ-end group => a carotenoid ε-end group  (cytosol)
   Genes: P_littoralis_Contig254_62_2

605. CrtL
   a carotenoid ψ-end group => a carotenoid β-end group  (cytosol)
   Genes: P_littoralis_Contig254_62_2

606. tRNA pseudouridine synthase
   mitochondrial tRNA uridine 27/28 => mitochondrial tRNA pseudouridine 27/28  (cytosol)
   Genes: (P_littoralis_Contig4_290_3) or (P_littoralis_Contig76_48_1) or (P_littoralis_Contig887_19_8)

607. tRNA pseudouridine synthase
   a uridine31 in tRNA => a pseudouridine31 in tRNA  (cytosol)
   Genes: (P_littoralis_Contig76_48_1) or (P_littoralis_Contig887_19_8) or (P_littoralis_Contig4_290_3)

608. Thg1 (ambiguous)
   5'-phospho-ribonucleotide-[tRNAHis] + ATP + GTP + H2O => 5'-phospho-guanosine-ribonucleotide-[tRNAHis] + AMP + 2 diphosphate + H+  (cytosol)
   Genes: P_littoralis_Contig19_76_2

609. Palmitoyl-CoA:retinol O-acyltransferase
   palmitoyl-CoA + all-trans-retinol => all-trans-retinyl palmitate + CoA  (cytosol)
   Genes: (P_littoralis_Contig36_43_2) or (P_littoralis_Contig36_138_3) or (P_littoralis_Contig166_87_10) or (P_littoralis_Contig36_138_3 and P_littoralis_Contig36_43_2 and P_littoralis_Contig932_26_3)

610. xanthine oxidase (superoxide-forming)
   an organic molecule + H2O + 2 dioxygen => an alcohol + 2 superoxide + 2 H+  (cytosol)
   Genes: (P_littoralis_Contig974_13_4) or (P_littoralis_Contig215_54_1)

611. RXN-12645
   3-dehydrosphinganine + NADPH + H+ => L-threo-sphinganine + NADP+  (cytosol)
   Genes: (P_littoralis_Contig549_13_1) or (P_littoralis_Contig94_80_2) or (P_littoralis_Contig94_91_2)

612. tRNA pseudouridine synthase
   a uridine38/39 in tRNA => a pseudouridine38/39 in tRNA  (cytosol)
   Genes: (P_littoralis_Contig76_48_1) or (P_littoralis_Contig841_9_4) or (P_littoralis_Contig887_19_8) or (P_littoralis_Contig4_290_3)

613. m7GpppN-mRNA hydrolase
   a 5'-(N7-methyl 5'-triphosphoguanosine)-(ribonucleotide)-[mRNA] + H2O => N7-methylguanosine 5'-diphosphate + a 5'-phosphopurine-[mRNA] + 2 H+  (cytosol)
   Genes: (P_littoralis_Contig612_10_1) or (P_littoralis_Contig130_49_2) or (P_littoralis_Contig82_64_1)

614. m7GpppX diphosphatase
   a 5'-(N7-methyl 5'-triphosphoguanosine)-(ribonucleotide)-[mRNA] + H2O => N7-methylguanosine 5'-phosphate + a diphospho-5'-ribonucleotide-[mRNA] + 2 H+  (cytosol)
   Genes: (P_littoralis_Contig62_32_2) or (P_littoralis_Contig81_146_3)

615. (S)-ethylmalonyl-CoA carboxy-lyase (butanoyl-CoA-forming)
   (2S)-ethylmalonyl-CoA + H+ => butanoyl-CoA + CO2  (cytosol)
   Genes: P_littoralis_Contig94_32_2

616. 3-isopropylmalate dehydrogenase
   (2R,3S)-3-isopropylmalate + NAD+ => 4-methyl-2-oxopentanoate + CO2 + NADH  (cytosol)
   Genes: P_littoralis_Contig329_57_4

617. 4-methyl-2-oxopentanoate dehydrogenase (lipoamide)
   4-methyl-2-oxopentanoate + a [BCAA dehydrogenase E2 protein] N6-lipoyl-L-lysine + H+ => a [apo BCAA dehydrogenase E2 protein] N6-S-[3-methylbutanoyl]dihydrolipoyl-L-lysine + CO2  (cytosol)
   Genes: (P_littoralis_Contig975_20_6) or (P_littoralis_Contig652_27_3) or (P_littoralis_Contig265_92_4) or (P_littoralis_Contig25_102_1) or (P_littoralis_Contig1406_6_1)

618. dihydrolipoyllysine-residue (3-methylbutanoyl)transferase
   3-methylbutanoyl-CoA + an [apo BCAA dehydrogenase E2 protein] N6-dihydrolipoyl-L-lysine <=> a [apo BCAA dehydrogenase E2 protein] N6-S-[3-methylbutanoyl]dihydrolipoyl-L-lysine + CoA  (cytosol)
   Genes: (P_littoralis_Contig265_94_1) or (P_littoralis_Contig265_96_1) or (P_littoralis_Contig265_96_1 and P_littoralis_Contig265_94_1)

619. RXN-17525
   4-methyl-2-oxopentanoate + NADPH + H+ => (R)-2-hydroxy-4-methylpentanoate + NADP+  (cytosol)
   Genes: P_littoralis_Contig548_47_2

620. Sulfur:oxygen oxidoreductase
   S-sulfanylglutathione + dioxygen + H2O => glutathione + sulfite + 2 H+  (cytosol)
   Genes: P_littoralis_Contig64_164_1

621. 3-isopropylmalate dehydratase
   (2R,3S)-3-isopropylmalate <=> (2S)-2-isopropylmalate  (cytosol)
   Genes: (P_littoralis_Contig398_4_2) or (P_littoralis_Contig246_20_3) or (P_littoralis_Contig201_34_1)

622. RXN-13191
   3 NADPH + 2 H+ + 3 dioxygen + magnesium-protoporphyrin IX 13-monomethyl ester => 3,8-divinyl protochlorophyllide a + 3 NADP+ + 5 H2O  (cytosol)
   Genes: (P_littoralis_Contig214_1_4) or (P_littoralis_Contig53_102_1)

623. RXN1F-72
   3,8-divinyl protochlorophyllide a + NADPH + H+ => protochlorophyllide a + NADP+  (cytosol)
   Genes: P_littoralis_Contig642_22_1

624. NADPH-protochlorophyllide oxidoreductase
   protochlorophyllide a + NADPH + H+ + hν => chlorophyllide a + NADP+  (cytosol)
   Genes: P_littoralis_Contig367_17_1

625. RXN-13398
   chlorophyllide a + 2 dioxygen + 2 NADPH + 2 H+ => chlorophyllide b + 3 H2O + 2 NADP+  (cytosol)
   Genes: (P_littoralis_Contig170_119_6) or (P_littoralis_Contig584_8_4) or (P_littoralis_Contig60_162_4)

626. RXN-7673
   chlorophyllide b + geranylgeranyl diphosphate + 2 H+ <=> geranylgeranyl chlorophyll b + diphosphate  (cytosol)
   Genes: P_littoralis_Contig32_179_3

627. L-threo-7,8-dihydrobiopterin:NADP+ oxidoreductase
   sepiapterin + NADPH + H+ => L-threo-7,8-dihydrobiopterin + NADP+  (cytosol)
   Genes: P_littoralis_Contig22_41_6

628. RXN-13225
   3 S-adenosyl-L-methionine + an N-terminal-(A/S)PK-[protein] => 3 S-adenosyl-L-homocysteine + an N terminal N,N,N-trimethyl-(A/S)PK-[protein] + 3 H+  (cytosol)
   Genes: P_littoralis_Contig21_121_2

629. RXN-13226
   2 S-adenosyl-L-methionine + an N-terminal-PPK-[protein] => 2 S-adenosyl-L-homocysteine + an N terminal N,N-dimethyl-PPK-[protein] + 2 H+  (cytosol)
   Genes: P_littoralis_Contig21_121_2

630. long-chain fatty acid [acyl-carrier-protein] ligase
   tetradecanoate + a soluble [acyl-carrier protein] + ATP => a myristoyl-[acp] + AMP + diphosphate  (cytosol)
   Genes: P_littoralis_Contig650_21_4

631. PGP phosphatase
   phosphatidylglycerolphosphate (1-oleoyl, 2-palmitoyl) + H2O => 1-oleoyl-2-palmitoyl-phosphatidylglycerol + phosphate  (cytosol)
   Genes: (P_littoralis_Contig50_60_2) or (P_littoralis_Contig32_125_1) or (P_littoralis_Contig130_110_6)

632. 15-cis-phytoene synthase
   2 geranylgeranyl diphosphate => 15-cis-phytoene + 2 diphosphate  (cytosol)
   Genes: (P_littoralis_Contig395_42_3) or (P_littoralis_Contig1_283_1)

633. 15-cis-phytoene desaturase
   15-cis-phytoene + 2 a plastoquinone => 9,15,9'-tri-cis-ζ-carotene + 2 a plastoquinol  (cytosol)
   Genes: (P_littoralis_Contig62_77_1) or (P_littoralis_Contig690_12_3) or (P_littoralis_Contig105_28_2)

634. RXN-13334
   a 1-phosphatidyl-1D-myo-inositol 4-phosphate + H2O => a 1,2-diacyl-sn-glycerol + D-myo-inositol (1,4)-bisphosphate + H+  (cytosol)
   Genes: (P_littoralis_Contig12_18_2) or (P_littoralis_Contig314_13_1) or (P_littoralis_Contig22_41_6) or (P_littoralis_Contig1227_3_1)

635. S-Adenosyl-L-methionine:uroporphyrin-III C-methyltransferase
   2 S-adenosyl-L-methionine + uroporphyrinogen-III => 2 S-adenosyl-L-homocysteine + precorrin-2 + H+  (cytosol)
   Genes: P_littoralis_Contig471_27_1

636. RXN-13405
   2 S-adenosyl-L-methionine + sarcosine => 2 S-adenosyl-L-homocysteine + glycine betaine + 2 H+  (cytosol)
   Genes: (P_littoralis_Contig60_7_5) or (P_littoralis_Contig95_39_2)

637. eicosapentaenoyl-CoA hydrolase
   (5Z,8Z,11Z,14Z,17Z)-icosapentaenoyl-CoA + H2O => (5Z,8Z,11Z,14Z,17Z)-icosapentaenoate + CoA + H+  (cytosol)
   Genes: (P_littoralis_Contig413_32_1) or (P_littoralis_Contig2_7_1) or (P_littoralis_Contig46_37_3)

638. rxn11717
   dihomo γ-linolenoyl-CoA + H2O => di-homo-γ-linolenate + CoA + H+  (cytosol)
   Genes: (P_littoralis_Contig2_7_1) or (P_littoralis_Contig413_32_1) or (P_littoralis_Contig46_37_3)

639. RXN-13506
   3 dioxygen + 11-oxo-β-amyrin + 3 a reduced [NADPH-hemoprotein reductase] => glycyrrhetinate + 3 an oxidized [NADPH-hemoprotein reductase] + 4 H2O + H+  (cytosol)
   Genes: P_littoralis_Contig697_11_2

640. RXN-13588
   3 S-adenosyl-L-methionine + [fructose-bisphosphate aldolase]-lysine => 3 S-adenosyl-L-homocysteine + a [fructose-bisphosphate aldolase]-N6,N6,N6-trimethyl-L-lysine + 3 H+  (cytosol)
   Genes: (P_littoralis_Contig644_28_2) or (P_littoralis_Contig28_215_1) or (P_littoralis_Contig281_8_1) or (P_littoralis_Contig274_50_4)

641. mycophenolic acid O-acyl-glucuronide-ester hydrolase
   mycophenolic acid O-acyl-glucuronide + H2O => D-glucopyranuronate + H+ + mycophenolate  (cytosol)
   Genes: P_littoralis_Contig29_123_1

642. (5R)-5-phosphonooxy-L-lysine phosphate-lyase (deaminating; (S)-2-amino-6-oxohexanoate-forming)
   (5R)-5-phosphooxy-L-lysine + H2O <=> (S)-2-amino-6-oxohexanoate + ammonium + phosphate  (cytosol)
   Genes: P_littoralis_Contig1142_1_1

643. L-2-Aminoadipate-6-semialdehyde:NAD+ 6-oxidoreductase
   NAD+ + (S)-2-amino-6-oxohexanoate + H2O => 2 H+ + L-2-aminoadipate + NADH  (cytosol)
   Genes: P_littoralis_Contig968_8_1

644. RXN-13684
   a mercapturate + H2O => an L-cysteine-S-conjugate + acetate  (cytosol)
   Genes: (P_littoralis_Contig261_16_1) or (P_littoralis_Contig107_142_1)

645. RXN-13685
   2 an oxidized adrenodoxin + NADPH => 2 a reduced adrenodoxin + NADP+ + H+  (cytosol)
   Genes: (P_littoralis_Contig44_64_4) or (P_littoralis_Contig8_174_3) or (P_littoralis_Contig171_121_1)

646. L-gulonolactone oxidase
   L-gulono-1,4-lactone + dioxygen => L-ascorbate + hydrogen peroxide + H+  (cytosol)
   Genes: P_littoralis_Contig67_87_5

647. violaxanthin de-epoxidase
   violaxanthin + 2 L-ascorbate => zeaxanthin + 2 dehydroascorbate + 2 H2O  (cytosol)
   Genes: (P_littoralis_Contig68_40_3) or (P_littoralis_Contig428_21_1) or (P_littoralis_Contig130_124_3)

648. zeaxanthin epoxidase
   zeaxanthin + 4 a reduced ferredoxin [iron-sulfur] cluster + 4 H+ + 2 dioxygen => violaxanthin + 4 an oxidized ferredoxin [iron-sulfur] cluster + 2 H2O  (cytosol)
   Genes: P_littoralis_Contig732_16_1

649. Fe(III):ascorbate oxidorectuctase (electron-translocating)
   L-ascorbate [cytosol] + Fe3+ [extracellular] => monodehydroascorbate radical [cytosol] + Fe2+ [extracellular]
   Genes: (P_littoralis_Contig35_100_3) or (P_littoralis_Contig35_84_1)

650. RXN-19389
   4-hydroxyamphetamine + dioxygen + 2 L-ascorbate + 2 H+ => 4-hydroxynorephedrine + 2 monodehydroascorbate radical + H2O  (cytosol)
   Genes: P_littoralis_Contig318_77_1

651. RXN-19390
   (S)-amphetamine + dioxygen + 2 L-ascorbate + 2 H+ => (1R,2S)-norephedrine + 2 monodehydroascorbate radical + H2O  (cytosol)
   Genes: P_littoralis_Contig318_77_1

652. 3-Hydroxy-2-methylpropanoyl-CoA hydrolase
   3-hydroxy-isobutanoyl-CoA + H2O => 3-hydroxy-isobutanoate + H+ + CoA  (cytosol)
   Genes: (P_littoralis_Contig51_23_1) or (P_littoralis_Contig210_26_4)

653. thiol S-methyltransferase
   S-adenosyl-L-methionine + thiobenzoate => (S)-methyl thiobenzoate + S-adenosyl-L-homocysteine + H+  (cytosol)
   Genes: P_littoralis_Contig595_12_2

654. thiol S-methyltransferase
   S-adenosyl-L-methionine + thiophenol => thioanisole + S-adenosyl-L-homocysteine  (cytosol)
   Genes: P_littoralis_Contig595_12_2

655. thiol S-methyltransferase
   S-adenosyl-L-methionine + furfuryl thiol => furfuryl methyl sulfide + S-adenosyl-L-homocysteine + H+  (cytosol)
   Genes: P_littoralis_Contig595_12_2

656. RXN-13961
   a 14α-methylsteroid + 3 dioxygen + 3 a reduced [NADPH-hemoprotein reductase] => a Δ14steroid + formate + 4 H2O + 3 an oxidized [NADPH-hemoprotein reductase] + H+  (cytosol)
   Genes: P_littoralis_Contig65_22_3

657. ADAR1
   H+ + an adenine in double-stranded RNA + H2O => a hypoxanthine in double-stranded RNA + ammonium  (cytosol)
   Genes: P_littoralis_Contig1_204_3

658. ADAR1
   H+ + an adenine37 in tRNAala + H2O <=> ammonium + a hypoxanthine37 in tRNAala  (cytosol)
   Genes: P_littoralis_Contig1_204_3

659. ADAR1
   H+ + an adenine34 in tRNA + H2O => a hypoxanthine 34 in tRNAs + ammonium  (cytosol)
   Genes: P_littoralis_Contig3_30_2

660. nucleoside-triphosphatase
   a nucleoside triphosphate + 2 H2O => 2 phosphate + 2 H+ + a nucleoside 5'-monophosphate  (cytosol)
   Genes: (P_littoralis_Contig99_132_1) or (P_littoralis_Contig435_37_1)

661. aconitate hydratase, putative / citrate hydro-lyase/aconitase, putative
   citrate <=> D-threo-isocitrate  (cytosol)
   Genes: P_littoralis_Contig279_69_1

662. RXN-14056
   (R)-methylmalonate-semialdehyde <=> (S)-methylmalonate-semialdehyde  (cytosol)

663. Glycerophosphodiester phosphodiesterase (Glycerophosphoglycerol)
   glycerophosphoglycerol + H2O => glycerol + sn-glycerol 3-phosphate + H+  (cytosol)
   Genes: (P_littoralis_Contig486_9_2) or (P_littoralis_Contig148_5_2) or (P_littoralis_Contig1151_7_1 and P_littoralis_Contig214_27_1 and P_littoralis_Contig1399_12_1 and P_littoralis_Contig36_130_1 and P_littoralis_Contig312_2_1 and P_littoralis_Contig308_24_1 and P_littoralis_Contig743_1_1 and P_littoralis_Contig441_44_1 and P_littoralis_Contig1011_2_1 and P_littoralis_Contig631_19_1 and P_littoralis_Contig213_60_1 and P_littoralis_Contig16_3_1 and P_littoralis_Contig580_27_1 and P_littoralis_Contig50_103_1 and P_littoralis_Contig341_58_1 and P_littoralis_Contig250_4_1 and P_littoralis_Contig87_33_1 and P_littoralis_Contig217_62_2 and P_littoralis_Contig1028_9_1 and P_littoralis_Contig126_4_1 and P_littoralis_Contig303_53_1 and P_littoralis_Contig250_2_1 and P_littoralis_Contig366_25_1 and P_littoralis_Contig139_25_1 and P_littoralis_Contig39_163_1 and P_littoralis_Contig416_81_1 and P_littoralis_Contig158_34_1 and P_littoralis_Contig702_30_1 and P_littoralis_Contig23_61_1 and P_littoralis_Contig631_17_1 and P_littoralis_Contig47_48_1 and P_littoralis_Contig735_44_1 and P_littoralis_Contig171_93_1 and P_littoralis_Contig192_50_1 and P_littoralis_Contig47_113_1 and P_littoralis_Contig80_16_2 and P_littoralis_Contig97_13_1 and P_littoralis_Contig97_11_1 and P_littoralis_Contig212_82_1 and P_littoralis_Contig1399_11_1 and P_littoralis_Contig329_49_1 and P_littoralis_Contig254_36_1 and P_littoralis_Contig74_163_1 and P_littoralis_Contig852_15_1 and P_littoralis_Contig580_28_1) or (P_littoralis_Contig81_158_1) or (P_littoralis_Contig503_23_1) or (P_littoralis_Contig47_29_1)

664. glycerol-3-phosphate dehydrogenase (ubiquinone-8)
   sn-glycerol 3-phosphate + ubiquinone-8 => ubiquinol-8 + glycerone phosphate  (cytosol)
   Genes: (P_littoralis_Contig63_129_1) or (P_littoralis_Contig158_94_6)

665. RXN-19916
   D-sedoheptulose 1-phosphate <=> glycerone phosphate + D-erythrose  (cytosol)
   Genes: (P_littoralis_Contig52_3_1) or (P_littoralis_Contig87_170_2) or (P_littoralis_Contig44_64_5) or (P_littoralis_Contig85_112_2) or (P_littoralis_Contig301_7_1) or (P_littoralis_Contig1_283_1) or (P_littoralis_Contig449_11_2) or (P_littoralis_Contig391_48_1) or (P_littoralis_Contig44_64_4) or (P_littoralis_Contig100_25_3) or (P_littoralis_Contig391_48_1 and P_littoralis_Contig391_10_3)

666. RXN-21405
   menaquinone-9 + sn-glycerol 3-phosphate => menaquinol-9 + glycerone phosphate  (cytosol)
   Genes: (P_littoralis_Contig63_129_1) or (P_littoralis_Contig158_94_6)

667. sn-glycerol 3-phosphate:ubiquinone oxidoreductase
   ubiquinone-6 + sn-glycerol 3-phosphate => ubiquinol-6 + glycerone phosphate  (cytosol)
   Genes: (P_littoralis_Contig63_129_1) or (P_littoralis_Contig158_94_6)

668. 3'-nucleotidase
   H2O + cytidine-3'-monophosphate => cytidine + phosphate  (cytosol)
   Genes: P_littoralis_Contig498_8_6

669. GTP:cytidine 5'-phosphotransferase
   cytidine + GTP => H+ + CMP + GDP  (cytosol)
   Genes: (P_littoralis_Contig256_47_6) or (P_littoralis_Contig609_44_4) or (P_littoralis_Contig164_16_1) or (P_littoralis_Contig976_6_1) or (P_littoralis_Contig267_74_1) or (P_littoralis_Contig8_146_2)

670. 3'-nucleotidase
   uridine 3'-monophosphate + H2O => uridine + phosphate  (cytosol)
   Genes: P_littoralis_Contig498_8_6

671. GTP:uridine 5'-phosphotransferase
   GTP + uridine => H+ + UMP + GDP  (cytosol)
   Genes: (P_littoralis_Contig256_47_6) or (P_littoralis_Contig609_44_4) or (P_littoralis_Contig164_16_1) or (P_littoralis_Contig976_6_1) or (P_littoralis_Contig267_74_1) or (P_littoralis_Contig8_146_2)

672. RXN-14117
   phosphoenolpyruvate + GDP + H+ => pyruvate + GTP  (cytosol)
   Genes: (P_littoralis_Contig7_219_1) or (P_littoralis_Contig88_30_1) or (P_littoralis_Contig316_29_1) or (P_littoralis_Contig34_44_1) or (P_littoralis_Contig88_26_1)

673. 3'-nucleotidase
   guanosine 3'-monophosphate + H2O => guanosine + phosphate  (cytosol)
   Genes: P_littoralis_Contig498_8_6

674. 3'-nucleotidase
   adenosine 3'-monophosphate + H2O => adenosine + phosphate  (cytosol)
   Genes: P_littoralis_Contig498_8_6

675. RXN-14129
   H+ + 5-fluorocytosine + H2O => 5-fluorouracil + ammonium  (cytosol)
   Genes: P_littoralis_Contig71_131_1

676. Glycerophosphodiester phosphodiesterase (Glycerophosphoserine)
   glycerophosphoserine + H2O => L-serine + H+ + sn-glycerol 3-phosphate  (cytosol)
   Genes: (P_littoralis_Contig486_9_2) or (P_littoralis_Contig148_5_2) or (P_littoralis_Contig1151_7_1 and P_littoralis_Contig214_27_1 and P_littoralis_Contig1399_12_1 and P_littoralis_Contig36_130_1 and P_littoralis_Contig312_2_1 and P_littoralis_Contig308_24_1 and P_littoralis_Contig743_1_1 and P_littoralis_Contig441_44_1 and P_littoralis_Contig1011_2_1 and P_littoralis_Contig631_19_1 and P_littoralis_Contig213_60_1 and P_littoralis_Contig16_3_1 and P_littoralis_Contig580_27_1 and P_littoralis_Contig50_103_1 and P_littoralis_Contig341_58_1 and P_littoralis_Contig250_4_1 and P_littoralis_Contig87_33_1 and P_littoralis_Contig217_62_2 and P_littoralis_Contig1028_9_1 and P_littoralis_Contig126_4_1 and P_littoralis_Contig303_53_1 and P_littoralis_Contig250_2_1 and P_littoralis_Contig366_25_1 and P_littoralis_Contig139_25_1 and P_littoralis_Contig39_163_1 and P_littoralis_Contig416_81_1 and P_littoralis_Contig158_34_1 and P_littoralis_Contig702_30_1 and P_littoralis_Contig23_61_1 and P_littoralis_Contig631_17_1 and P_littoralis_Contig47_48_1 and P_littoralis_Contig735_44_1 and P_littoralis_Contig171_93_1 and P_littoralis_Contig192_50_1 and P_littoralis_Contig47_113_1 and P_littoralis_Contig80_16_2 and P_littoralis_Contig97_13_1 and P_littoralis_Contig97_11_1 and P_littoralis_Contig212_82_1 and P_littoralis_Contig1399_11_1 and P_littoralis_Contig329_49_1 and P_littoralis_Contig254_36_1 and P_littoralis_Contig74_163_1 and P_littoralis_Contig852_15_1 and P_littoralis_Contig580_28_1) or (P_littoralis_Contig81_158_1) or (P_littoralis_Contig503_23_1) or (P_littoralis_Contig47_29_1)

677. L-serine ammonia-lyase
   L-serine => pyruvate + ammonium  (cytosol)
   Genes: (P_littoralis_Contig1_226_2) or (P_littoralis_Contig21_148_1) or (P_littoralis_Contig133_111_1) or (P_littoralis_Contig33_80_4) or (P_littoralis_Contig20_122_3 and P_littoralis_Contig458_4_1 and P_littoralis_Contig64_51_1)

678. RXN-16003
   L-serine + NADP+ => 2-aminoacetaldehyde + NADPH + CO2  (cytosol)
   Genes: predicted_Ecto_sp12_S_contig69003_37390_1_vs_P-littoralis_Contig968

679. L-Serine hydro-lyase (adding indoleglycerol-phosphate)
   L-serine + (1S,2R)-1-C-(indol-3-yl)glycerol 3-phosphate => L-tryptophan + H2O + D-glyceraldehyde 3-phosphate  (cytosol)
   Genes: (P_littoralis_Contig859_3_5) or (P_littoralis_Contig373_26_6)

680. 2,5-diamino-6-ribosylamino-4(3H)-pyrimidinone 5'-phosphate reductase (nadph)
   2,5-diamino-6-(5-phospho-D-ribosylamino)pyrimidin-4(3H)-one + NADPH + H+ => 2,5-diamino-6-(5-phospho-D-ribitylamino)pyrimidin-4(3H)-one + NADP+  (cytosol)
   Genes: P_littoralis_Contig17_193_1

681. RXN-14192
   phosphoenolpyruvate + dADP + H+ => pyruvate + dATP  (cytosol)
   Genes: (P_littoralis_Contig34_44_1) or (P_littoralis_Contig7_219_1) or (P_littoralis_Contig316_29_1) or (P_littoralis_Contig88_30_1) or (P_littoralis_Contig88_26_1)

682. 5-Methylcytosine aminohydrolase
   5-methylcytosine + H2O + H+ => thymine + ammonium  (cytosol)
   Genes: P_littoralis_Contig71_131_1

683. RXN-14198
   dCTP + 2 H2O => dCMP + 2 phosphate + 2 H+  (cytosol)
   Genes: P_littoralis_Contig99_132_1

684. RXN-14199
   dUTP + 2 H2O => dUMP + 2 phosphate + 2 H+  (cytosol)
   Genes: P_littoralis_Contig99_132_1

685. RXN-14200
   dTTP + 2 H2O => dTMP + 2 phosphate + 2 H+  (cytosol)
   Genes: P_littoralis_Contig99_132_1

686. GTP diphosphohydrolase
   GTP + 2 H2O => GMP + 2 phosphate + 2 H+  (cytosol)
   Genes: P_littoralis_Contig99_132_1

687. RXN-14207
   phosphoenolpyruvate + dGDP + H+ => pyruvate + dGTP  (cytosol)
   Genes: (P_littoralis_Contig88_30_1) or (P_littoralis_Contig7_219_1) or (P_littoralis_Contig34_44_1) or (P_littoralis_Contig316_29_1) or (P_littoralis_Contig88_26_1)

688. dGTPase
   H2O + dGTP => H+ + triphosphate + 2'-deoxyguanosine  (cytosol)
   Genes: P_littoralis_Contig86_91_3

689. RXN-14208
   dGTP + 2 H2O => dGMP + 2 phosphate + 2 H+  (cytosol)
   Genes: P_littoralis_Contig99_132_1

690. Nicotinate D-ribonucleotide phosphohydrolase
   β-nicotinate D-ribonucleotide + H2O => β-D-ribosylnicotinate + phosphate  (cytosol)
   Genes: (P_littoralis_Contig96_51_2) or (P_littoralis_Contig570_13_9) or (P_littoralis_Contig161_8_5) or (P_littoralis_Contig26_68_2) or (P_littoralis_Contig10_256_4) or (P_littoralis_Contig241_31_1) or (P_littoralis_Contig162_36_1) or (P_littoralis_Contig247_57_1 and P_littoralis_Contig35_14_1) or (P_littoralis_Contig1057_15_2)

691. RXN-14247
   (4R,7S)-7-isopropyl-4-methyloxepan-2-one + H2O => (3R,6S)-6-hydroxy-3,7-dimethyloctanoate + H+  (cytosol)
   Genes: P_littoralis_Contig23_57_5

692. 5-amino-4-imidazolecarboxamide phosphoribosyltransferase
   5-amino-4-imidazolecarboxyamide + 5-phospho-α-D-ribose 1-diphosphate => 5-amino-1-(5-phospho-D-ribosyl)imidazole-4-carboxamide + diphosphate  (cytosol)
   Genes: P_littoralis_Contig23_93_1 and P_littoralis_Contig23_94_1

693. RXN-14283
   maltoheptaose + H2O => maltohexaose + D-glucopyranose  (cytosol)
   Genes: (P_littoralis_Contig51_114_1) or (P_littoralis_Contig25_150_1) or (P_littoralis_Contig310_77_4)

694. Maltodextrin glucosidase (maltohexaose)
   maltohexaose + H2O => maltopentaose + D-glucopyranose  (cytosol)
   Genes: (P_littoralis_Contig51_114_1) or (P_littoralis_Contig25_150_1) or (P_littoralis_Contig310_77_4)

695. RXN-14341
   a peptide with an internal Lys-Lys bond + H2O => a peptide with L-lysine-L-lysine at the C-terminal + a peptide  (cytosol)
   Genes: (P_littoralis_Contig1010_15_6 and P_littoralis_Contig1272_5_1 and P_littoralis_Contig353_64_1) or (P_littoralis_Contig225_71_5) or (P_littoralis_Contig86_97_6) or (P_littoralis_Contig197_101_3)

696. RXN-14342
   a peptide with an internal L-Lys-L-Arg motif + H2O => a peptide with lysine-arginine at the C-terminal + a peptide  (cytosol)
   Genes: (P_littoralis_Contig1010_15_6 and P_littoralis_Contig1272_5_1 and P_littoralis_Contig353_64_1) or (P_littoralis_Contig225_71_5) or (P_littoralis_Contig86_97_6) or (P_littoralis_Contig197_101_3)

697. rxn02265
   preuroporphyrinogen => uroporphyrinogen-I + H2O  (cytosol)

698. Uroporphyrinogen I carboxy-lyase
   uroporphyrinogen-I + 4 H+ => coproporphyrinogen I + 4 CO2  (cytosol)
   Genes: (P_littoralis_Contig22_68_2) or (P_littoralis_Contig71_53_8) or (P_littoralis_Contig71_66_1) or (P_littoralis_Contig369_18_3)

699. RXN-14455
   Cu+ [cytosol] + ATP [cytosol] + H2O [cytosol] => Cu+ [extracellular] + ADP [cytosol] + phosphate [cytosol] + H+ [cytosol]
   Genes: (P_littoralis_Contig751_11_6) or (P_littoralis_Contig187_10_1) or (P_littoralis_Contig301_48_2) or (P_littoralis_Contig858_1_1)

700. RXN-14503
   aldehydo-D-xylose <=> D-xylopyranose  (cytosol)

701. D-xylose:NADP+ 1-oxidoreductase
   D-xylopyranose + NADP+ <=> D-xylono-1,5-lactone + NADPH + H+  (cytosol)
   Genes: (P_littoralis_Contig43_134_2) or (P_littoralis_Contig23_205_4) or (P_littoralis_Contig53_106_1)

702. RXN-22817
   D-Xylf <=> D-xylopyranose  (cytosol)

703. RXN-14549
   S-adenosyl-L-methionine + adenine2142 in 25S rRNA => N1-methyladenine2142 in 25S rRNA + S-adenosyl-L-homocysteine + H+  (cytosol)
   Genes: P_littoralis_Contig57_157_1

704. RXN-14550
   S-adenosyl-L-methionine + adenine645 in 25S rRNA => N1-methyladenine645 in 25S rRNA + S-adenosyl-L-homocysteine + H+  (cytosol)
   Genes: P_littoralis_Contig175_88_1

705. RXN-14727
   propionamide + H2O => propanoate + ammonium  (cytosol)
   Genes: P_littoralis_Contig450_55_1

706. Acetamide amidohydrolase
   H2O + acetamide => acetate + ammonium  (cytosol)
   Genes: P_littoralis_Contig450_55_1

707. RXN-14744
   testosterone + 3 a reduced [NADPH-hemoprotein reductase] + 3 dioxygen => 17β-estradiol + 3 an oxidized [NADPH-hemoprotein reductase] + 4 H2O + formate + H+  (cytosol)
   Genes: P_littoralis_Contig107_49_7

708. RXN-14746
   androstenedione + 3 a reduced [NADPH-hemoprotein reductase] + 3 dioxygen => estrone + 3 an oxidized [NADPH-hemoprotein reductase] + 4 H2O + formate + H+  (cytosol)
   Genes: P_littoralis_Contig107_49_7

709. RXN-14904
   α-D-ribofuranose <=> β-D-ribofuranose  (cytosol)

710. ribose pyranase
   β-D-ribofuranose <=> aldehydo-D-ribose  (cytosol)

711. RXN-14883
   aldehydo-D-ribose <=> D-ribopyranose  (cytosol)

712. RXN-14906
   ATP + a [protein]-L-threonine => ADP + a [protein] L-threonine phosphate + H+  (cytosol)
   Genes: (P_littoralis_Contig304_38_1) or (P_littoralis_Contig45_37_4) or (P_littoralis_Contig253_31_1) or (P_littoralis_Contig346_36_3) or (P_littoralis_Contig197_43_2) or (P_littoralis_Contig153_32_1) or (P_littoralis_Contig102_81_4) or (P_littoralis_Contig3_234_1) or (P_littoralis_Contig64_138_1) or (P_littoralis_Contig266_86_2) or (P_littoralis_Contig494_41_3) or (P_littoralis_Contig56_111_2) or (P_littoralis_Contig10_282_2) or (P_littoralis_Contig314_1_1) or (P_littoralis_Contig6_240_1) or (P_littoralis_Contig233_22_2) or (P_littoralis_Contig15_61_1) or (P_littoralis_Contig43_36_1) or (P_littoralis_Contig233_31_1) or (P_littoralis_Contig675_20_1) or (P_littoralis_Contig26_132_1) or (P_littoralis_Contig2_75_1) or (P_littoralis_Contig432_5_1) or (P_littoralis_Contig12_17_1) or (P_littoralis_Contig275_48_3) or (P_littoralis_Contig47_43_2) or (P_littoralis_Contig177_35_2) or (P_littoralis_Contig87_8_1) or (P_littoralis_Contig180_61_1) or (P_littoralis_Contig447_22_2) or (P_littoralis_Contig429_6_1) or (P_littoralis_Contig58_158_7 and P_littoralis_Contig58_155_2) or (P_littoralis_Contig365_19_2) or (P_littoralis_Contig272_61_4) or (P_littoralis_Contig494_32_1) or (P_littoralis_Contig15_40_1) or (P_littoralis_Contig5_236_1)

713. glycerol-1-phosphate phosphohydrolase
   sn-glycerol 1-phosphate + H2O => glycerol + phosphate  (cytosol)
   Genes: P_littoralis_Contig418_59_5

714. RXN0-1241
   S-adenosyl-L-methionine + a [release factor]-L-glutamine => a [release factor]-N5-methyl-L-glutamine + S-adenosyl-L-homocysteine + H+  (cytosol)
   Genes: (P_littoralis_Contig74_80_1) or (P_littoralis_Contig570_1_1) or (P_littoralis_Contig109_50_1) or (P_littoralis_Contig74_80_1 and P_littoralis_Contig25_76_1)

715. D-aminoacyl-tRNA deacylase
   a D-aminoacyl-[tRNA] + H2O => a D-amino acid + an uncharged tRNA + H+  (cytosol)
   Genes: P_littoralis_Contig247_24_2

716. RXN-15120
   S-adenosyl-L-methionine + an N-terminal-(A/S/P)PK-[protein] => H+ + S-adenosyl-L-homocysteine + an N-terminal-N-methyl-(A/S/P)PK-[protein]  (cytosol)
   Genes: P_littoralis_Contig21_121_2

717. RXN-15306
   S-adenosyl-L-methionine + 2,7-dihydroxy-5-methyl-1-naphthoate => S-adenosyl-L-homocysteine + 2-hydroxy-7-methoxy-5-methyl-1-naphthoate + H+  (cytosol)
   Genes: (P_littoralis_Contig2_174_2) or (P_littoralis_Contig992_3_1)

718. alpha-D-Glucose 6-phosphate phosphohydrolase
   α-D-glucose 6-phosphate + H2O => α-D-glucopyranose + phosphate  (cytosol)
   Genes: P_littoralis_Contig83_35_1

719. (1->4)-alpha-D-glucan:(1->4)-alpha-D-glucan 4-alpha-D-glycosyltransferase
   a long-linear α-D-glucan + α-D-glucopyranose <=> 2 a short 1,4-α-D-glucan  (cytosol)
   Genes: P_littoralis_Contig14_133_42

720. RXN-15565
   an [E1 ubiquitin-activating enzyme]-S-ubiquitinyl-L-cysteine + an N-terminal amino acyl-[protein] => an N-terminal-monoubiquitinyl-[protein] + an [E1 ubiquitin-activating enzyme]-L-cysteine + H+  (cytosol)
   Genes: (P_littoralis_Contig84_39_9) or (P_littoralis_Contig25_76_1) or (P_littoralis_Contig9_216_1) or (P_littoralis_Contig74_80_1) or (P_littoralis_Contig74_80_1 and P_littoralis_Contig25_76_1)

721. RXN-16302
   an [E1 ubiquitin-activating enzyme]-S-ubiquitinyl-L-cysteine + a [protein]-L-lysine <=> an [E1 ubiquitin-activating enzyme]-L-cysteine + H+ + a [protein]-N6-monoubiquitinyl-L-lysine  (cytosol)
   Genes: P_littoralis_Contig101_74_4

722. isopeptidase
   a [protein]-N6-monoubiquitinyl-L-lysine + H2O => a [protein]-L-lysine + a [ubiquitin] C-terminal glycine  (cytosol)
   Genes: (P_littoralis_Contig46_11_2) or (P_littoralis_Contig70_41_2) or (P_littoralis_Contig128_56_5) or (P_littoralis_Contig766_19_1) or (P_littoralis_Contig8_258_45) or (P_littoralis_Contig28_229_1) or (P_littoralis_Contig94_96_1) or (P_littoralis_Contig69_10_1 and P_littoralis_Contig173_60_1) or (P_littoralis_Contig924_10_10) or (P_littoralis_Contig6_248_3) or (P_littoralis_Contig330_21_3) or (P_littoralis_Contig218_47_3) or (P_littoralis_Contig190_126_1) or (P_littoralis_Contig79_105_1) or (P_littoralis_Contig304_53_1) or (P_littoralis_Contig321_69_2) or (P_littoralis_Contig824_3_10) or (P_littoralis_Contig448_4_1) or (P_littoralis_Contig70_104_2) or (P_littoralis_Contig304_55_1) or (P_littoralis_Contig25_129_1) or (P_littoralis_Contig63_114_1) or (P_littoralis_Contig106_10_1) or (P_littoralis_Contig1041_1_3) or (P_littoralis_Contig62_50_20) or (P_littoralis_Contig292_46_2) or (P_littoralis_Contig9_19_56) or (P_littoralis_Contig20_91_5) or (P_littoralis_Contig164_74_1) or (P_littoralis_Contig250_20_2) or (P_littoralis_Contig408_9_11) or (P_littoralis_Contig827_22_1 and P_littoralis_Contig1254_11_1) or (P_littoralis_Contig28_128_57) or (P_littoralis_Contig201_21_1) or (P_littoralis_Contig42_151_7) or (P_littoralis_Contig702_18_1) or (P_littoralis_Contig315_18_2) or (P_littoralis_Contig25_154_2) or (P_littoralis_Contig467_6_4) or (P_littoralis_Contig305_66_3) or (P_littoralis_Contig214_108_1) or (P_littoralis_Contig197_4_3) or (P_littoralis_Contig377_4_1) or (P_littoralis_Contig66_149_2) or (P_littoralis_Contig263_67_5) or (P_littoralis_Contig46_111_1) or (P_littoralis_Contig69_10_1) or (P_littoralis_Contig19_112_4) or (P_littoralis_Contig310_65_259) or (P_littoralis_Contig766_27_1) or (P_littoralis_Contig101_72_70) or (P_littoralis_Contig81_13_7) or (P_littoralis_Contig8_106_6) or (P_littoralis_Contig434_12_1) or (P_littoralis_Contig259_17_1) or (P_littoralis_Contig57_2_1 and P_littoralis_Contig196_96_1) or (P_littoralis_Contig214_94_1) or (P_littoralis_Contig100_57_4) or (P_littoralis_Contig304_53_1 and P_littoralis_Contig304_55_1) or (P_littoralis_Contig16_134_2) or (P_littoralis_Contig62_32_2) or (P_littoralis_Contig870_3_47) or (P_littoralis_Contig63_60_1) or (P_littoralis_Contig827_22_1) or (P_littoralis_Contig1609_1_1) or (P_littoralis_Contig434_13_1) or (P_littoralis_Contig2_346_1) or (P_littoralis_Contig22_18_2) or (P_littoralis_Contig448_35_1 and P_littoralis_Contig448_32_2) or (P_littoralis_Contig1609_1_1 and P_littoralis_Contig19_112_4) or (P_littoralis_Contig90_81_1) or (P_littoralis_Contig377_2_1) or (P_littoralis_Contig827_22_2 and P_littoralis_Contig827_22_1 and P_littoralis_Contig1254_11_1) or (P_littoralis_Contig58_144_22) or (P_littoralis_Contig63_117_1) or (P_littoralis_Contig7_238_1) or (P_littoralis_Contig63_107_2) or (P_littoralis_Contig322_47_1) or (P_littoralis_Contig172_2_1) or (P_littoralis_Contig809_26_1) or (P_littoralis_Contig126_85_1) or (P_littoralis_Contig441_59_1) or (P_littoralis_Contig10_77_2) or (P_littoralis_Contig51_110_3) or (P_littoralis_Contig38_28_24) or (P_littoralis_Contig196_44_2) or (P_littoralis_Contig325_16_326) or (P_littoralis_Contig19_142_1) or (P_littoralis_Contig485_51_3) or (P_littoralis_Contig415_18_1) or (P_littoralis_Contig205_6_2) or (P_littoralis_Contig448_35_1) or (P_littoralis_Contig294_45_2)